Solute transport > carrier-mediated transport > APC superfamily > APC family
Quercus lobata, MapMan bin assignment (PLAZA 5.0)

Identifier: 24.2.3.5
Parent bin: Solute transport > carrier-mediated transport > APC superfamily
Child terms with annotated genes: Solute transport > carrier-mediated transport > APC superfamily > APC family > amino acid transporter (LAT) (10); Solute transport > carrier-mediated transport > APC superfamily > APC family > cationic amino acid transporter (CAT) (13); Solute transport > carrier-mediated transport > APC superfamily > APC family > gamma-aminobutyric acid transporter (GABP) (6)

Solute transport > carrier-mediated transport > APC superfamily > APC family > amino acid transporter (LAT) (10):
LOC115967611, LOC115975056, LOC115977185, LOC115977193, LOC115984245, LOC115986231, PUT5, QL03p029066, QL04p054428, QL11p032767

Solute transport > carrier-mediated transport > APC superfamily > APC family > cationic amino acid transporter (CAT) (13):
- CAT5 (cationic amino acid transporter 5)
- CAT6 (cationic amino acid transporter 6)
- CAT8 (cationic amino acid transporter 8)
- CAT9 (cationic amino acid transporter 9)
- LOC115952698 (cationic amino acid transporter 2, vacuolar-like)
- LOC115972182 (cationic amino acid transporter 6, chloroplastic-like)
- LOC115992163 (cationic amino acid transporter 1-like)
- LOC115992486 (cationic amino acid transporter 1-like)
- QL05p053377
- QL05p053387
- QL05p053431
- QL05p053508
- QL05p053575

Solute transport > carrier-mediated transport > APC superfamily > APC family > gamma-aminobutyric acid transporter (GABP) (6):
LOC115960773, LOC115960950, QL09p032686, QL01p003414, LOC115965374, QL01p003390
